L-lysine degradation via saccharopine pathway in Palleronia pelagia

Class: Amino-acid degradation. Proteins placed by automatic annotation (unreviewed entries).

Sub-pathway: glutaryl-CoA from L-lysine
Step 6 of 6: dihydrolipoyllysine-residue succinyltransferase (EC 2.3.1.61). Genes: SAMN04488011_10469 (A0A1H8GH23)
  N(6)-[(R)-dihydrolipoyl]-L-lysyl-[protein] + succinyl-CoA = N(6)-[(R)-S(8)-succinyldihydrolipoyl]-L-lysyl-[protein] + CoA [RHEA:15213]
